Histidine metabolism - Chiloscyllium plagiosum (whitespotted bambooshark)
KEGG pathway cpla00340
Organism: Chiloscyllium plagiosum (whitespotted bambooshark) (Eukaryotes > Animals > other Vertebrates > Cartilaginous fishes)
Projected from a reference pathway through KEGG orthologs, so not all of it need apply to this organism.
Class: Metabolism > Amino acid metabolism

[Histidine degradation, histidine => N-formiminoglutamate => glutamate (module M00045, partly present)]
(1) L-Histidine => Urocanate. L-Histidine <=> Urocanate + Ammonia (R01168, EC 4.3.1.3). Catalysed by histidine ammonia-lyase: 122561487, hal (122561541).
(2) Urocanate => 4-Imidazolone-5-propanoate. Reaction R02914. No gene is listed for this step.
(3) 4-Imidazolone-5-propanoate => N-Formimino-L-glutamate. 4-Imidazolone-5-propanoate + H2O <=> N-Formimino-L-glutamate (R02288, EC 3.5.2.7). Catalysed by imidazolonepropionase: amdhd1 (122561542).
(4) N-Formimino-L-glutamate => N-Formyl-L-glutamate. Reaction R02286. No gene is listed for this step.
(5) N-Formyl-L-glutamate => L-Glutamate. Reaction R00525. No gene is listed for this step.
Alternative to steps 4-5: N-Formimino-L-glutamate <=> L-Glutamate. 5-Formiminotetrahydrofolate + L-Glutamate <=> Tetrahydrofolate + N-Formimino-L-glutamate (R02287, EC 2.1.2.5). Catalysed by glutamate formiminotransferase / formiminotetrahydrofolate cyclodeaminase: ftcd (122551470).

[Further reactions]
Imidazole-4-acetaldehyde => Imidazole-4-acetate. Imidazole-4-acetaldehyde + NAD+ + H2O <=> Imidazole-4-acetate + NADH + H+ (R04065, EC 1.2.1.3). Catalysed by aldehyde dehydrogenase (NAD+): 122562400, 122563925, 122563929, aldh16a1 (122542182); aldehyde dehydrogenase family 9 member A1: 122554585; aldehyde dehydrogenase family 7 member A1: aldh7a1 (122560822).
N-Formyl-L-aspartate => L-Aspartate. N-Formyl-L-aspartate + H2O <=> Formate + L-Aspartate (R00526, EC 3.5.1.15). Catalysed by aspartoacylase: aspa (122563960).
Carnosine => L-Histidine. Carnosine + H2O <=> beta-Alanine + L-Histidine (R01166, EC 3.4.13.18). Catalysed by cytosolic nonspecific dipeptidase: cndp2 (122549127), 122563238.
L-Histidine => Histamine. L-Histidine <=> Histamine + CO2 (R01167, EC 4.1.1.22). Catalysed by histidine decarboxylase: hdc (122539585).
Histamine => Imidazole-4-acetaldehyde. Histamine + Oxygen + H2O <=> Imidazole-4-acetaldehyde + Ammonia + Hydrogen peroxide (R02150, EC 1.4.3.22). Catalysed by diamine oxidase: aoc1 (122546222).
Histamine => N-Methylhistamine. S-Adenosyl-L-methionine + Histamine <=> S-Adenosyl-L-homocysteine + N-Methylhistamine (R02155, EC 2.1.1.8). Catalysed by histamine N-methyltransferase: hnmt (122551716), 122551717.
N-Methylhistamine => Methylimidazole acetaldehyde. N-Methylhistamine + H2O + Oxygen <=> Methylimidazole acetaldehyde + Ammonia + Hydrogen peroxide (R04674, EC 1.4.3.22, 1.4.3.4). Catalysed by monoamine oxidase: maoa (122555144), 122557182; diamine oxidase: aoc1.
Carnosine => beta-Alanyl-N(pi)-methyl-L-histidine. S-Adenosyl-L-methionine + Carnosine <=> S-Adenosyl-L-homocysteine + beta-Alanyl-N(pi)-methyl-L-histidine (R02144, EC 2.1.1.22). Catalysed by carnosine N-methyltransferase: carnmt1 (122561000).

[Compounds on the reference map, across all species]
L-Glutamate; 2-Oxoglutarate; L-Aspartate; 5-Phospho-alpha-D-ribose 1-diphosphate; L-Histidine; Carnosine; Histamine; N-Formimino-L-glutamate; Urocanate; L-Histidinol; N-Formyl-L-aspartate; N-Formyl-L-glutamate; L-Histidinol phosphate; N(pi)-Methyl-L-histidine; beta-Alanyl-N(pi)-methyl-L-histidine; 3-(Imidazol-4-yl)-2-oxopropyl phosphate; L-Histidinal; 1-(5-Phospho-D-ribosyl)-ATP; Phosphoribosyl-AMP; Imidazole-4-acetate; Imidazol-5-yl-pyruvate; N-Formimino-L-aspartate; 4-Imidazolone-5-propanoate; 1-(5-Phosphoribosyl)imidazole-4-acetate; D-erythro-1-(Imidazol-4-yl)glycerol 3-phosphate; 1-(5'-Phosphoribosyl)-5-amino-4-imidazolecarboxamide; 5-(5-Phospho-D-ribosylaminoformimino)-1-(5-phosphoribosyl)-imidazole-4-carboxamide; N-(5'-Phospho-D-1'-ribulosylformimino)-5-amino-1-(5''-phospho-D-ribosyl)-4-imidazolecarboxamide; N-Methylhistamine; Imidazole-4-acetaldehyde; (1-Ribosylimidazole)-4-acetate; 4-Imidazolone-5-acetate; 4-(beta-Acetylaminoethyl)imidazole; Hydantoin-5-propionate; Imidazole lactate; Ergothioneine; Thiourocanic acid; 4-Oxoglutaramate; Hercynine; Methylimidazole acetaldehyde; Methylimidazoleacetic acid; N-Carbamyl-L-glutamate; Isoglutamine; Formylisoglutamine; Dihydrourocanate; S-(Hercyn-2-yl)-L-cysteine S-oxide; gamma-L-Glutamyl-S-(hercyn-2-yl)-L-cysteine S-oxide

[Related pathways]
Pentose phosphate pathway; Purine metabolism; Alanine, aspartate and glutamate metabolism
